IMP biosynthesis via salvage pathway in Corynebacterium pelargi

Class: Purine metabolism. Proteins placed by automatic annotation (unreviewed entries).

Sub-pathway: IMP from hypoxanthine
Step 1 of 1: hypoxanthine phosphoribosyltransferase (EC 2.4.2.8). Genes: hpt (CPELA_01595, A0A410W6G4)
  IMP + diphosphate = hypoxanthine + 5-phospho-alpha-D-ribose 1-diphosphate [RHEA:17973]
  GMP + diphosphate = guanine + 5-phospho-alpha-D-ribose 1-diphosphate [RHEA:25424]
